XMP biosynthesis via de novo pathway in Rotaria magnacalcarata

Class: Purine metabolism. Proteins placed by automatic annotation (unreviewed entries).

Sub-pathway: XMP from IMP
Step 1 of 1: IMP dehydrogenase (EC 1.1.1.205). Genes: OVN521_LOCUS4397 (A0A819CDF3), OVN521_LOCUS14493 (A0A819UPP9)
  IMP + NAD(+) + H2O = XMP + NADH + H(+) [RHEA:11708]
